A KEGG organism pathway
Organism: Ruminococcus bovis (Prokaryotes > Bacteria > Clostridia > Ruminococcus)
Projected from a reference pathway through KEGG orthologs, so not all of it need apply to this organism.

Reaction sequence 1
(1) Pyruvate => (S)-2-Acetolactate. (S)-2-Acetolactate + CO2 <=> 2 Pyruvate (R00226, EC 2.2.1.6). Catalysed by acetolactate synthase I/II/III large subunit: ilvB (E5Z56_05035), ilvB (E5Z56_00730), E5Z56_02520; acetolactate synthase I/III small subunit: ilvN (E5Z56_00725).
(2) (S)-2-Acetolactate <=> 3-Hydroxy-3-methyl-2-oxobutanoic acid (R05071, EC 1.1.1.86). Catalysed by ketol-acid reductoisomerase: ilvC (E5Z56_00720).
(3) 3-Hydroxy-3-methyl-2-oxobutanoic acid <=> (R)-2,3-Dihydroxy-3-methylbutanoate. (R)-2,3-Dihydroxy-3-methylbutanoate + NADP+ <=> 3-Hydroxy-3-methyl-2-oxobutanoic acid + NADPH + H+ (R04440, EC 1.1.1.86). Catalysed by ketol-acid reductoisomerase: ilvC.
Alternative to steps 2-3: (S)-2-Acetolactate => (R)-2,3-Dihydroxy-3-methylbutanoate. (R)-2,3-Dihydroxy-3-methylbutanoate + NADP+ <=> (S)-2-Acetolactate + NADPH + H+ (R04439, EC 1.1.1.86). Catalysed by ketol-acid reductoisomerase: ilvC.
(4) (R)-2,3-Dihydroxy-3-methylbutanoate => 3-Methyl-2-oxobutanoic acid. (R)-2,3-Dihydroxy-3-methylbutanoate <=> 3-Methyl-2-oxobutanoic acid + H2O (R04441, EC 4.2.1.9). Catalysed by dihydroxy-acid dehydratase: ilvD (E5Z56_03605).
(5) 3-Methyl-2-oxobutanoic acid => L-Valine. L-Valine + 2-Oxoglutarate <=> 3-Methyl-2-oxobutanoic acid + L-Glutamate (R01214, EC 2.6.1.42). Catalysed by branched-chain amino acid aminotransferase: E5Z56_10155.
(6) New starting compound: 2-Oxobutanoate => (S)-2-Aceto-2-hydroxybutanoate. Pyruvate + 2-Oxobutanoate <=> (S)-2-Aceto-2-hydroxybutanoate + CO2 (R08648, EC 2.2.1.6). Catalysed by acetolactate synthase I/II/III large subunit: ilvB, E5Z56_02520; acetolactate synthase I/III small subunit: ilvN.
(7) (S)-2-Aceto-2-hydroxybutanoate <=> (R)-3-Hydroxy-3-methyl-2-oxopentanoate (R05069, EC 1.1.1.86). Catalysed by ketol-acid reductoisomerase: ilvC.
(8) (R)-3-Hydroxy-3-methyl-2-oxopentanoate <=> (R)-2,3-Dihydroxy-3-methylpentanoate. (R)-2,3-Dihydroxy-3-methylpentanoate + NADP+ <=> (R)-3-Hydroxy-3-methyl-2-oxopentanoate + NADPH + H+ (R05068, EC 1.1.1.86). Catalysed by ketol-acid reductoisomerase: ilvC.
(9) (R)-2,3-Dihydroxy-3-methylpentanoate => (S)-3-Methyl-2-oxopentanoic acid. (R)-2,3-Dihydroxy-3-methylpentanoate <=> (S)-3-Methyl-2-oxopentanoic acid + H2O (R05070, EC 4.2.1.9). Catalysed by dihydroxy-acid dehydratase: ilvD.
(10) (S)-3-Methyl-2-oxopentanoic acid => L-Isoleucine. L-Isoleucine + 2-Oxoglutarate <=> (S)-3-Methyl-2-oxopentanoic acid + L-Glutamate (R02199, EC 2.6.1.42). Catalysed by branched-chain amino acid aminotransferase: E5Z56_10155.

Reaction sequence 2
(1) 3-Methyl-2-oxobutanoic acid + Acetyl-CoA => alpha-Isopropylmalate. alpha-Isopropylmalate + CoA <=> Acetyl-CoA + 3-Methyl-2-oxobutanoic acid + H2O (R01213, EC 2.3.3.13). Catalysed by 2-isopropylmalate synthase: leuA (E5Z56_01810).
(2) alpha-Isopropylmalate <=> (2R,3S)-3-Isopropylmalate. alpha-Isopropylmalate <=> 2-Isopropylmaleate + H2O (R03968, EC 4.2.1.33). Catalysed by 3-isopropylmalate/(R)-2-methylmalate dehydratase large subunit: leuC (E5Z56_04420); 3-isopropylmalate/(R)-2-methylmalate dehydratase small subunit: leuD (E5Z56_04415). Then: (2R,3S)-3-Isopropylmalate <=> 2-Isopropylmaleate + H2O (R04001, EC 4.2.1.33). Catalysed by 3-isopropylmalate/(R)-2-methylmalate dehydratase large subunit: leuC; 3-isopropylmalate/(R)-2-methylmalate dehydratase small subunit: leuD.
(3) (2R,3S)-3-Isopropylmalate => 4-Methyl-2-oxopentanoate. (2R,3S)-3-Isopropylmalate + NAD+ <=> (2S)-2-Isopropyl-3-oxosuccinate + NADH + H+ (R04426, EC 1.1.1.85). Catalysed by 3-isopropylmalate dehydrogenase: leuB (E5Z56_11395). Then: 4-Methyl-2-oxopentanoate + CO2 <=> (2S)-2-Isopropyl-3-oxosuccinate (R01652). Non-enzymatic.

Reaction sequence 3 (genes listed for only part of it)
(1) Pyruvate => (R)-2-Methylmalate. Reaction R07399. No gene is listed for this step.
(2) (R)-2-Methylmalate => 2-Methylmaleate. (R)-2-Methylmalate <=> 2-Methylmaleate + H2O (R03896, EC 4.2.1.35). Catalysed by 3-isopropylmalate/(R)-2-methylmalate dehydratase large subunit: leuC; 3-isopropylmalate/(R)-2-methylmalate dehydratase small subunit: leuD.
(3) 2-Methylmaleate => D-erythro-3-Methylmalate. 2-Methylmaleate + H2O <=> D-erythro-3-Methylmalate (R03898, EC 4.2.1.35). Catalysed by 3-isopropylmalate/(R)-2-methylmalate dehydratase large subunit: leuC; 3-isopropylmalate/(R)-2-methylmalate dehydratase small subunit: leuD.
(4) D-erythro-3-Methylmalate => 2-Oxobutanoate. 2-Oxobutanoate + CO2 + NADH + H+ <=> D-erythro-3-Methylmalate + NAD+ (R00994, EC 1.1.1.85). Catalysed by 3-isopropylmalate dehydrogenase: leuB.

Further reactions
L-Threonine => 2-Oxobutanoate. L-Threonine <=> 2-Oxobutanoate + Ammonia (R00996, EC 4.3.1.19). Catalysed by threonine dehydratase: E5Z56_00560.
L-Leucine <=> 4-Methyl-2-oxopentanoate. L-Leucine + 2-Oxoglutarate <=> 4-Methyl-2-oxopentanoate + L-Glutamate (R01090, EC 2.6.1.42). Catalysed by branched-chain amino acid aminotransferase: E5Z56_10155.

Name of this pathway: Valine, leucine and isoleucine biosynthesis - Ruminococcus bovis
KEGG pathway ruj00290
Class: Metabolism > Amino acid metabolism

Modules complete in this genome
Valine/isoleucine biosynthesis, pyruvate => valine / 2-oxobutanoate => isoleucine (M00019)
Isoleucine biosynthesis, threonine => 2-oxobutanoate => isoleucine (M00570)
Leucine biosynthesis, 2-oxoisovalerate => 2-oxoisocaproate (M00432)
